Organism: Lactuca sativa
Source: MapMan bin assignment (PLAZA 5.0)

Genes assigned to this bin (16):
Lsat_1_v5_gn_9_62180, Lsat_1_v5_gn_2_124521, Lsat_1_v5_gn_8_103380, Lsat_1_v5_gn_5_127320, Lsat_1_v5_gn_9_37700, Lsat_1_v5_gn_8_103360, Lsat_1_v5_gn_5_150801, Lsat_1_v5_gn_9_36120, Lsat_1_v5_gn_9_37580, Lsat_1_v5_gn_8_13020, Lsat_1_v5_gn_8_13000, Lsat_1_v5_gn_8_103260, Lsat_1_v5_gn_9_37200, Lsat_1_v5_gn_9_62200, Lsat_1_v5_gn_9_37120, Lsat_1_v5_gn_9_37180

MapMan bin: Cell wall organisation > hemicellulose > xylan > modification and degradation > xylan O-acetyltransferase (XOAT)
Identifier: 21.2.2.2.2
Parent bin: Cell wall organisation > hemicellulose > xylan > modification and degradation
